Wybutosine-tRNA(Phe) biosynthesis in Rozella allomycis CSF55

Class: tRNA modification. Proteins placed by automatic annotation (unreviewed entries).

Member: tRNA 4-demethylwyosine synthase (AdoMet-dependent) (EC 4.1.3.44). Genes: O9G_001410 (A0A075B328)
  N(1)-methylguanosine(37) in tRNA(Phe) + pyruvate + S-adenosyl-L-methionine = 4-demethylwyosine(37) in tRNA(Phe) + 5'-deoxyadenosine + L-methionine + CO2 + H2O [RHEA:36347]
Member: tRNA(Phe) [7-(3-amino-3-carboxypropyl)wyosine(37)-O]-methyltransferase (EC 2.1.1.290); tRNA(Phe) {7-[3-amino-3-(methoxycarbonyl)propyl]wyosine(37)-N}-methoxycarbonyltransferase (EC 2.3.1.231). Genes: O9G_000209 (A0A075AP04)
  7-[(3S)-3-amino-3-carboxypropyl]wyosine(37) in tRNA(Phe) + S-adenosyl-L-methionine = 7-[(3S)-(3-amino-3-methoxycarbonyl)propyl]wyosine(37) in tRNA(Phe) + S-adenosyl-L-homocysteine [RHEA:36903]
  7-[(3S)-(3-amino-3-methoxycarbonyl)propyl]wyosine(37) in tRNA(Phe) + S-adenosyl-L-methionine + CO2 = wybutosine(37) in tRNA(Phe) + S-adenosyl-L-homocysteine + 2 H(+) [RHEA:37119]
